Carbohydrate-active enzymes of one genome, by CAZy family (locus or protein name [GenBank protein]).
Glycoside Hydrolases (GH) in 7 proteins; GlycosylTransferases (GT) in 18 proteins; Carbohydrate Esterases (CE) in 1 proteins; Carbohydrate-Binding Modules (CBM) in 2 proteins

GH3 (1): BSEPE_0584 (NagZ) [BAS67591.1]
GH18+CBM5+CBM5+CBM5 (1): BSEPE_0305 [BAS67320.1]
GH23+CBM50+CBM50+CBM50 (1): BSEPE_1116 (MltD) [BAS68104.1]
GH103 (2): BSEPE_0057 [BAS67084.1]; BSEPE_0543 (MltB) [BAS67551.1]
GHnc (2): BSEPE_0206 (BaX) [BAS67227.1]; BSEPE_0464 [BAS67474.1]
GT2 (5): BSEPE_1349 [BAS68332.1]; BSEPE_0704 [BAS67700.1]; BSEPE_0701 [BAS67697.1]; BSEPE_0679 [BAS67676.1]; BSEPE_0703 [BAS67699.1]
GT4 (1): BSEPE_0700 [BAS67696.1]
GT19 (1): BSEPE_1366 (LpxB) [BAS68349.1]
GT25 (3): BSEPE_0683 [BAS67679.1]; BSEPE_0697 (LpS) [BAS67693.1]; BSEPE_0682 [BAS67678.1]
GT28 (1): BSEPE_0955 (MurG) [BAS67946.1]
GT30 (1): BSEPE_0747 (KdtA) [BAS67741.1]
GT51 (1): BSEPE_0505 [BAS67514.1]
GT119 (2): BSEPE_0544 (RodA) [BAS67552.1]; BSEPE_0954 (FtsW) [BAS67945.1]
GT121 (1): BSEPE_0685 [BAS67681.1]
GT122 (1): BSEPE_0702 [BAS67698.1]
GTnc (1): BSEPE_0695 (fragment) [BAS67691.1]
CE11 (1): BSEPE_0564 (LpxC) [BAS67571.1]

Name of this entry: endosymbiont of Bathymodiolus septemdierum str. Myojin knoll.